Tricarboxylic acid cycle in Pontibacillus chungwhensis BH030062

Class: Carbohydrate metabolism. Proteins placed by automatic annotation (unreviewed entries).

Sub-pathway: (S)-malate from fumarate
Step 1 of 1: fumarate hydratase (EC 4.2.1.2). Genes: fumC (N780_07250, A0A0A2UU36)
  (S)-malate = fumarate + H2O [RHEA:12460]

Sub-pathway: oxaloacetate from (S)-malate (quinone route)
Step 1 of 1: malate dehydrogenase (quinone) (EC 1.1.5.4). Genes: mqo (N780_14820, A0A0A2VG89)
  (S)-malate + a quinone = a quinol + oxaloacetate [RHEA:46012]

Sub-pathway: isocitrate from oxaloacetate
Step 1 of 2: citrate synthase (unknown stereospecificity) (EC 2.3.3.16); citrate (Si)-synthase (EC 2.3.3.1). Genes: N780_02285 (A0A0A2UWI4)
  oxaloacetate + acetyl-CoA + H2O = citrate + CoA + H(+) [RHEA:16845]
Step 2 of 2: aconitate hydratase (EC 4.2.1.3). Genes: N780_01225 (A0A0A2UV70), N780_11500 (A0A0A2V2D3)
  citrate = D-threo-isocitrate [RHEA:10336]

Sub-pathway: succinate from succinyl-CoA (ligase route)
Step 1 of 1: succinate--CoA ligase (ADP-forming) (EC 6.2.1.5); succinate--CoA ligase (GDP-forming) (EC 6.2.1.4). Genes: sucD (N780_10870, A0A0A2V257), sucC (N780_10865, A0A0A2VGZ4)
  succinate + ATP + CoA = succinyl-CoA + ADP + phosphate [RHEA:17661]
  GTP + succinate + CoA = succinyl-CoA + GDP + phosphate [RHEA:22120]
